Pyridoxine 5'-phosphate biosynthesis in Streptomyces bingchenggensis BCW-1

Class: Cofactor biosynthesis. Proteins placed by automatic annotation (unreviewed entries).

Sub-pathway: pyridoxine 5'-phosphate from D-erythrose 4-phosphate
Step 3 of 5: phosphoserine transaminase (EC 2.6.1.52). Genes: serC (SBI_04890, D7C1A9)
  4-(phosphooxy)-L-threonine + 2-oxoglutarate = (R)-3-hydroxy-2-oxo-4-phosphooxybutanoate + L-glutamate [RHEA:16573]
  O-phospho-L-serine + 2-oxoglutarate = 3-phosphooxypyruvate + L-glutamate [RHEA:14329]
